One subsystem of 2598458.3 (emmamglass/ProbioticsAndWomensHealth), a genome-scale metabolic model of Cohnella cholangitidis: 7 reactions and 38 genes.
The model file names no subsystems; reactions are grouped by the subsystem or pathway that their identifiers have in BiGG, VMH, KEGG or MetaCyc, so a group may be only a fragment of its pathway.
The model names genes by KEGG entries, such as lgy:T479_08730. These are probably homologs, not this organism's own genes.

reaction | equation | compartment | EC | gene rule | PMID
Hexokinase | ATP + D-Glucose <-> D-glucose-6-phosphate + ADP + H+ | cytosol | 2.7.1.1, 2.7.1.2 | lgy:T479_08730 or myl:C3E77_01360 or aqt:FN924_15425 or cohn:KCTCHS21_48210 or plw:D5F53_26910 or pchi:PC41400_10275 or cohn:KCTCHS21_05110 or pbj:VN24_22950 or pbk:Back11_57690 or ptx:ABW99_20025 or dfo:Dform_01095 or rdp:RD2015_3675 or rge:RGE_02550 | -
Dttp:Alpha-D-Glucose-1-Phosphate Thymidylyltransferase | TTP + Glucose-1-phosphate <-> PPi + dTDPglucose | cytosol | 2.7.7.24 | gym:GYMC10_1459 or cohn:KCTCHS21_44220 or ggh:GHH_c34020 or pjd:Pjdr2_5447 | -
Dtdp-Glucose 4,6-Dehydratase | dTDPglucose -> H2O + dTDP-4-oxo-6-deoxy-D-glucose | cytosol | 4.2.1.46 | tco:Theco_3903 or lil:LA_1606 or fne:FSDG_00159 | -
dTDP-4-dehydro-6-deoxy-D-glucose 3,5-epimerase | dTDP-4-oxo-6-deoxy-D-glucose <-> dTDP-4-oxo-L-rhamnose | cytosol | 5.1.3.13 | coh:EAV92_17255 or msub:BK009_11690 or pib:BBD41_16980 | -
Dtdp-4-Dehydrorhamnose Reductase | NADPH + H+ + dTDP-4-oxo-L-rhamnose <-> dTDP-rhamnose + NADP | cytosol | 1.1.1.133 | coh:EAV92_17245 | -
Myo-Inositol-1(Or 4)-Monophosphatase | Inositol 3-phosphate + H2O -> Phosphate + L-Inositol | cytosol | 3.1.3.25 | cohn:KCTCHS21_51360 or eat:EAT1b_2794 | -
myo-Inositol:NAD+ 2-oxidoreductase | L-Inositol + NAD <-> 2-Inosose + NADH + H+ | cytosol | 1.1.1.18 | mrb:Mrub_1699 or tfa:BW733_08270 or cma:Cmaq_0681 or amq:AMETH_6135 or muh:HYN43_022425 or agv:OJF2_43990 or tvu:AB849_001100 or mup:A0256_12720 or tpt:Tpet_0506 or plm:Plim_2996 or ccap:AES38_00525 or gtn:GTNG_1817 | -

Subsystem: Streptomycin biosynthesis